Path2Models BMID000000141055: Arachidonic acid metabolism
Organism: Glycine max
7 reactions and 24 genes.
The model assigns no subsystems; reactions are grouped by the KEGG pathway of their KEGG reaction, so a group may be only a fragment of its pathway. Arrows are two-way because the pipeline did not curate directions.

1. Glutathione: 15-HPETE oxidoreductase (MNXR17089_i), EC 1.11.1.9
   15(S)-HPETE(1-) + 2 glutathione <=> glutathione disulfide(2-) + H2O + 15(S)-HETE(1-)  (intracellular)
   Genes: LOC100305775 or LOC100306136 or LOC100306295 or LOC100306570 or LOC100527297 or LOC100808523
   KEGG R07035

2. Glutathione: 5-HPETE oxidoreductase (MNXR60350_i), EC 1.11.1.9
   2 glutathione + 5(S)-HPTE <=> glutathione disulfide(2-) + H2O + 5-hydroxy-6E,8Z,11Z,14Z-icosatetraenoate  (intracellular)
   Genes: LOC100305775 or LOC100306136 or LOC100306295 or LOC100306570 or LOC100527297 or LOC100808523
   KEGG R07034

3. Phosphatidylcholine 2-acylhydrolase (MNXR48431_i), EC 3.1.1.4
   arachidonate + 1-acylglycerophosphocholine <=> a 1,2-diacyl-sn-glycero-3-phosphocholine + H2O  (intracellular)
   Genes: LOC100500260 or LOC100787294 or SDP1-4 or LOC100797904 or SDP1 or SDP1-3
   KEGG R01317

4. (7E,9E,11Z,14Z)-(5S,6S)-5,6-Epoxyicosa-7,9,11,14-tetraenoate hydrolase (MNXR3340_i), EC 3.3.2.6
   H2O + leukotriene A4(1-) <=> leukotriene B4(1-)  (intracellular)
   Genes: LOC100807911 or LOC100814708
   KEGG R03057

5. (5-Glutamyl)-peptide:amino-acid 5-glutamyltransferase (MNXR59551_i), EC 2.3.2.2
   H(+) + an L-amino acid + leukotriene C4 <=> 5-L-glutamyl amino acid + leukotriene D4  (intracellular)
   Genes: LOC100797040 or LOC100810474 or LOC100813586 or LOC100819288
   KEGG R03867

6. (5Z,13E)-(15S)-9alpha,11alpha-epidioxy-15-hydroxyprosta-5,13- dienoate E-isomerase (MNXR4186_i), EC 5.3.99.3
   prostaglandin H2(1-) <=> prostaglandin E2  (intracellular)
   Genes: LOC100775694 or LOC100804696 or LOC100811576
   KEGG R02265

7. (5Z,13E)-(15S)-9alpha,11alpha,15-trihydroxyprosta-5,13-dienoate:NADP+ 9-oxidoreductase (MNXR1071_i), EC 1.1.1.184, 1.1.1.189
   H(+) + NADPH + prostaglandin E2 <=> prostaglandin F2alpha(1-) + NADP(+)  (intracellular)
   Genes: LOC100790340 or LOC100793649 or LOC100801160
   KEGG R02581

Genes: LOC100305775, LOC100306136, LOC100306295, LOC100306570, LOC100527297, LOC100808523, LOC100500260, LOC100787294, SDP1-4, LOC100797904, SDP1, SDP1-3, LOC100807911, LOC100814708, LOC100797040, LOC100810474, LOC100813586, LOC100819288, LOC100775694, LOC100804696, LOC100811576, LOC100790340, LOC100793649, LOC100801160